Growth and developmental processes

Organism: Capsicum annuum
Source: Plant Reactome R-CAN-9030769; GO: developmental process (GO:0032502)

Inferred computationally, by protein orthology, from the curated rice pathway; names of forms and residue numbers follow that pathway's proteins.

Contains the pathways:
- Reproductive structure development
- Vegetative structure development

Genes (sub-pathways included) (188): AIP1, LOC107838983, LOC107839395, LOC107840240, LOC107840321, LOC107840392, LOC107840426, LOC107841023, LOC107842356, LOC107842438, LOC107842786, LOC107843081, LOC107843130, LOC107843346, LOC107843392, LOC107843728, LOC107843769, LOC107844003, LOC107844067, LOC107844110, LOC107845602, LOC107847704, LOC107847727, LOC107847874, LOC107849623, LOC107850428, LOC107850611, LOC107850639, LOC107851013, LOC107851090, LOC107851323, LOC107852451, LOC107853748, LOC107854357, LOC107854763, LOC107855623, LOC107855766, LOC107856233, LOC107856468, LOC107858586, LOC107858834, LOC107858980, LOC107859319, LOC107860043, LOC107860330, LOC107860382, LOC107860527, LOC107860727, LOC107861622, LOC107862230, LOC107862743, LOC107863475, LOC107863541, LOC107863649, LOC107863671, LOC107863961, LOC107864636, LOC107866797, LOC107866817, LOC107866840, LOC107866931, LOC107867263, LOC107867403, LOC107867406, LOC107868490, LOC107870277, LOC107870303, LOC107870674, LOC107870734, LOC107870817, LOC107871351, LOC107872772, LOC107873237, LOC107873814, LOC107874428, LOC107874959, LOC107875190, LOC107875214, LOC107875533, LOC107875571, LOC107875719, LOC107875850, LOC107876454, LOC107876538, LOC107877952, LOC107878007, LOC107878077, LOC107878514, LOC107878576, MK1, MK2, T459_00370, T459_00434, T459_00602, T459_00990, T459_01809, T459_01854, T459_02127, T459_03469, T459_03719, T459_04005, T459_04195, T459_04243, T459_04326, T459_04443, T459_04723, T459_04951, T459_05103, T459_05565, T459_05827, T459_06569, T459_06789, T459_06791, T459_07210, T459_07624, T459_08278, T459_08369, T459_08371, T459_08580, T459_08607, T459_09238, T459_09622, T459_10304, T459_10403, T459_10680, T459_10904, T459_11034, T459_11401, T459_11494, T459_11659, T459_12007, T459_12753, T459_12764, T459_13056, T459_13214, T459_13438, T459_14565, T459_15177, T459_15750, T459_15901, T459_15914, T459_15944, T459_16673, T459_16712, T459_17627, T459_18186, T459_18210, T459_18211, T459_18382, T459_19906, T459_20802, T459_20833, T459_21413, T459_22116, T459_22397, T459_22478, T459_22483, T459_23317, T459_23619, T459_24047, T459_24199, T459_24461, T459_25803, T459_25898, T459_26038, T459_26447, T459_26630, T459_26683, T459_27284, T459_27704, T459_28343, T459_28502, T459_28628, T459_28768, T459_29428, T459_30145, T459_30408, T459_30540, T459_30828, T459_31173, T459_32502, T459_32911, T459_33233, T459_34132, T459_34429, T459_34493, T459_35250, T459_35351